EMBL GEMs Marinobacter excellens HL 55: Lysine metabolism
Organism: Marinobacter excellens HL 55
16 reactions and 7 genes.
The model file names no subsystems; reactions are grouped by the subsystem or pathway that their identifiers have in BiGG, VMH, KEGG or MetaCyc, so a group may be only a fragment of its pathway.

- L-Lysine + O2 => CO2 + H+ + H2O + 5-Aminopentanamide in the cytosol. Lysine oxygenase (EC 1.13.12.2), no gene assigned.
- H2O + 5-Aminopentanamide => 5-Aminopentanoate + Ammonia in the cytosol. APENTAMAH (EC 3.5.1.30), no gene assigned.
- 2-Oxoglutarate + 5-Aminopentanoate <=> L-Glutamate + 5-Oxopentanoate in the cytosol. 5-aminopentanoate:2-oxoglutarate aminotransferase (EC 2.6.1.48), encoded by WP_044388648.1.
- L-Glutamate + 2 Oxoadipate <=> 2-Oxoglutarate + L 2 Aminoadipate in the cytosol. 2 aminoadipate transaminase (EC 2.6.1.39), no gene assigned.
- 2-Oxoglutarate + D-Lysine <=> D-Glutamate + 6-Amino-2-oxohexanoate in the cytosol. D Lysine2 oxoglutarate aminotransferase, no gene assigned.
- 6-Amino-2-oxohexanoate <=> H2O + Delta1-Piperideine-2-carboxylate in the cytosol. PPD2CSPp spontaneous cyclization reaction, no gene assigned.
- H+ + NADPH + Delta1-Piperideine-2-carboxylate => NADP+ + L-Pipecolate in the cytosol. L PipecolateNADP 2 oxidoreductase (EC 1.5.1.21), no gene assigned.
- O2 + L-Pipecolate => H+ + Hydrogen peroxide + 2,3,4,5-Tetrahydropyridine-2-carboxylate in the cytosol. L Pipecolateoxygen 1 6 oxidoreductase (EC 1.5.3.7), no gene assigned.
- H+ + H2O + 2,3,4,5-Tetrahydropyridine-2-carboxylate <=> L 2 Aminoadipate 6 semialdehyde in the cytosol. AAPSAS (EC 1.2.1.31, 1.4.1.18), no gene assigned.
- H2O + NAD+ + L 2 Aminoadipate 6 semialdehyde => 2 H+ + NADH + L 2 Aminoadipate in the cytosol. L-aminoadipate-semialdehyde dehydrogenase (NADH) (EC 1.2.1.31), no gene assigned.
- H2O + NAD+ + 5-Oxopentanoate => 2 H+ + NADH + Glutarate in the cytosol. Glutarate-semialdehyde:NAD+ oxidoreductase (EC 1.2.1.20), encoded by WP_044383919.1 or WP_044388135.1.
- ATP + CoA + Glutarate => ADP + Phosphate + Glutaryl-CoA in the cytosol. Glutaryl-CoA synthetase (EC 6.2.1.6), encoded by WP_044385327.1.
- FAD + H+ + Glutaryl-CoA => Crotonoyl-CoA + CO2 + FADH2 in the cytosol. Glutaryl-CoA dehydrogenase (citosol) (EC 1.3.99.7), encoded by WP_044388705.1.
- L-Lysine <=> D-Lysine in the cytosol. Lysine racemase (EC 5.1.1.9), no gene assigned.
- H+ + 2 Oxoadipate + Lipoamide => CO2 + S-Glutaryldihydrolipoamide in the cytosol. 2 Oxoadipatelipoamde 2 oxidoreductase decarboxylating and acceptor succinylating (EC 1.2.4.2), encoded by WP_044385321.1.
- CoA + S-Glutaryldihydrolipoamide => Dihydrolipoamide + Glutaryl-CoA in the cytosol. Glutaryl CoAdihydrolipoamide S succinyltransferase (EC 2.3.1.61), encoded by WP_044385319.1.